Photosynthesis > photophosphorylation > photosystem II > photosynthetic acclimation > acclimation factor activities
Spirodela polyrhiza, MapMan bin assignment (MapMan store resource 545)

Identifier: 1.1.1.5.5
Parent bin: Photosynthesis > photophosphorylation > photosystem II > photosynthetic acclimation
Child terms with annotated genes: Photosynthesis > photophosphorylation > photosystem II > photosynthetic acclimation > acclimation factor activities > acclimation factor (MPH2) (1); Photosynthesis > photophosphorylation > photosystem II > photosynthetic acclimation > acclimation factor activities > acclimation factor (APE) (1); Photosynthesis > photophosphorylation > photosystem II > photosynthetic acclimation > acclimation factor activities > light-responsive regulatory protein (SEP) (4)

Photosynthesis > photophosphorylation > photosystem II > photosynthetic acclimation > acclimation factor activities > acclimation factor (MPH2) (1):
spipo9g0032300

Photosynthesis > photophosphorylation > photosystem II > photosynthetic acclimation > acclimation factor activities > acclimation factor (APE) (1):
spipo19g0026100

Photosynthesis > photophosphorylation > photosystem II > photosynthetic acclimation > acclimation factor activities > light-responsive regulatory protein (SEP) (4):
- spipo12g0051900
- spipo12g0003300
- spipo23g0028400
- spipo2g0040100
